DTTP biosynthesis in Adlercreutzia caecimuris B7

Class: Pyrimidine metabolism. Proteins placed by automatic annotation (unreviewed entries).

Member: thymidylate synthase (FAD) (EC 2.1.1.148). Genes: thyX (C811_00894, R9KY72)
  dUMP + (6R)-5,10-methylene-5,6,7,8-tetrahydrofolate + NADPH + H(+) = dTMP + (6S)-5,6,7,8-tetrahydrofolate + NADP(+) [RHEA:29043]
